Lus10035504.g targets (part 1 of 3)
Linum usitatissimum, PlantRegMap

Method: promoter scan with the factor's binding motif, no further support

Genes with the motif in their promoter (5539):
Lus10002209.g, Lus10020156.g, Lus10006321.g, Lus10034959.g, Lus10021554.g, Lus10031204.g, Lus10014445.g, Lus10040081.g, Lus10040019.g, Lus10033789.g, Lus10039919.g, Lus10030002.g, Lus10037919.g, Lus10037420.g, Lus10040498.g, Lus10012252.g, Lus10042653.g, Lus10036198.g, Lus10006445.g, Lus10028421.g, Lus10038364.g, Lus10022070.g, Lus10041991.g, Lus10003753.g, Lus10018096.g,
Lus10008048.g, Lus10027574.g, Lus10034518.g, Lus10003485.g, Lus10026117.g, Lus10010521.g, Lus10029257.g, Lus10010475.g, Lus10002110.g, Lus10043199.g, Lus10040683.g, Lus10037791.g, Lus10012094.g, Lus10016573.g, Lus10013030.g, Lus10039303.g, Lus10003028.g, Lus10023256.g, Lus10010636.g, Lus10039337.g, Lus10011564.g, Lus10022957.g, Lus10006434.g, Lus10024642.g, Lus10018429.g,
Lus10031491.g, Lus10034638.g, Lus10027416.g, Lus10010977.g, Lus10009387.g, Lus10008213.g, Lus10005948.g, Lus10033376.g, Lus10024273.g, Lus10042929.g, Lus10010486.g, Lus10023111.g, Lus10016153.g, Lus10010454.g, Lus10041536.g, Lus10020142.g, Lus10019019.g, Lus10039525.g, Lus10021517.g, Lus10027304.g, Lus10034647.g, Lus10007709.g, Lus10031299.g, Lus10003752.g, Lus10038521.g,
Lus10005924.g, Lus10006817.g, Lus10034319.g, Lus10032101.g, Lus10011919.g, Lus10009773.g, Lus10020647.g, Lus10021431.g, Lus10018821.g, Lus10032736.g, Lus10001454.g, Lus10041362.g, Lus10006645.g, Lus10030301.g, Lus10039377.g, Lus10016050.g, Lus10005079.g, Lus10022842.g, Lus10017889.g, Lus10022260.g, Lus10013497.g, Lus10030876.g, Lus10017442.g, Lus10003843.g, Lus10002327.g,
Lus10031456.g, Lus10036479.g, Lus10007009.g, Lus10007962.g, Lus10042200.g, Lus10021765.g, Lus10005560.g, Lus10016686.g, Lus10034891.g, Lus10034547.g, Lus10009891.g, Lus10021038.g, Lus10017877.g, Lus10018602.g, Lus10005060.g, Lus10035103.g, Lus10012862.g, Lus10038731.g, Lus10026521.g, Lus10029311.g, Lus10005824.g, Lus10008183.g, Lus10014917.g, Lus10037399.g, Lus10024277.g,
Lus10000718.g, Lus10005559.g, Lus10033879.g, Lus10009274.g, Lus10003718.g, Lus10016403.g, Lus10001992.g, Lus10033442.g, Lus10038003.g, Lus10041730.g, Lus10004826.g, Lus10034464.g, Lus10006484.g, Lus10031571.g, Lus10042223.g, Lus10043299.g, Lus10015998.g, Lus10014730.g, Lus10042140.g, Lus10037513.g, Lus10018205.g, Lus10031933.g, Lus10020421.g, Lus10004729.g, Lus10009355.g,
Lus10019667.g, Lus10032359.g, Lus10018974.g, Lus10022580.g, Lus10036288.g, Lus10037783.g, Lus10021174.g, Lus10004309.g, Lus10010795.g, Lus10036584.g, Lus10029847.g, Lus10030357.g, Lus10038531.g, Lus10029549.g, Lus10018072.g, Lus10004988.g, Lus10016593.g, Lus10014365.g, Lus10034310.g, Lus10004584.g, Lus10039574.g, Lus10021186.g, Lus10003858.g, Lus10026819.g, Lus10016761.g,
Lus10026839.g, Lus10025804.g, Lus10005387.g, Lus10004393.g, Lus10006519.g, Lus10013761.g, Lus10013713.g, Lus10025794.g, Lus10039140.g, Lus10007489.g, Lus10023115.g, Lus10011686.g, Lus10004465.g, Lus10036672.g, Lus10021977.g, Lus10016381.g, Lus10025791.g, Lus10030968.g, Lus10026735.g, Lus10013137.g, Lus10014919.g, Lus10034560.g, Lus10003190.g, Lus10002182.g, Lus10010811.g,
Lus10035133.g, Lus10040136.g, Lus10026939.g, Lus10015678.g, Lus10031168.g, Lus10003528.g, Lus10009497.g, Lus10035093.g, Lus10041908.g, Lus10019742.g, Lus10016633.g, Lus10000416.g, Lus10030745.g, Lus10033402.g, Lus10019128.g, Lus10035364.g, Lus10042477.g, Lus10039623.g, Lus10035590.g, Lus10042524.g, Lus10038541.g, Lus10031817.g, Lus10003680.g, Lus10023393.g, Lus10004806.g,
Lus10004804.g, Lus10000908.g, Lus10009210.g, Lus10025199.g, Lus10011891.g, Lus10001059.g, Lus10032252.g, Lus10003472.g, Lus10029324.g, Lus10030003.g, Lus10007355.g, Lus10035079.g, Lus10015621.g, Lus10026341.g, Lus10021202.g, Lus10041256.g, Lus10017185.g, Lus10029862.g, Lus10003558.g, Lus10021849.g, Lus10020508.g, Lus10042897.g, Lus10042027.g, Lus10019137.g, Lus10040311.g,
Lus10040232.g, Lus10007696.g, Lus10011699.g, Lus10032719.g, Lus10007760.g, Lus10017229.g, Lus10036650.g, Lus10042870.g, Lus10015039.g, Lus10042684.g, Lus10036022.g, Lus10013942.g, Lus10020675.g, Lus10011398.g, Lus10037484.g, Lus10030104.g, Lus10034607.g, Lus10028065.g, Lus10018869.g, Lus10017537.g, Lus10006177.g, Lus10033802.g, Lus10036765.g, Lus10007370.g, Lus10026108.g,
Lus10043219.g, Lus10033301.g, Lus10018540.g, Lus10035925.g, Lus10011461.g, Lus10032520.g, Lus10038656.g, Lus10025209.g, Lus10010384.g, Lus10002944.g, Lus10035012.g, Lus10015647.g, Lus10029187.g, Lus10001817.g, Lus10041496.g, Lus10006061.g, Lus10029608.g, Lus10010961.g, Lus10023546.g, Lus10030641.g, Lus10035361.g, Lus10043142.g, Lus10027566.g, Lus10024669.g, Lus10038763.g,
Lus10001970.g, Lus10024901.g, Lus10033503.g, Lus10032919.g, Lus10041400.g, Lus10007822.g, Lus10006836.g, Lus10005423.g, Lus10008396.g, Lus10033093.g, Lus10006102.g, Lus10023849.g, Lus10030542.g, Lus10035146.g, Lus10038562.g, Lus10024246.g, Lus10037921.g, Lus10031053.g, Lus10037745.g, Lus10002188.g, Lus10032028.g, Lus10010406.g, Lus10043449.g, Lus10003406.g, Lus10042659.g,
Lus10014237.g, Lus10002387.g, Lus10021140.g, Lus10034704.g, Lus10038462.g, Lus10033368.g, Lus10011000.g, Lus10015641.g, Lus10037692.g, Lus10038696.g, Lus10007668.g, Lus10017161.g, Lus10038189.g, Lus10032533.g, Lus10037398.g, Lus10007517.g, Lus10024034.g, Lus10029393.g, Lus10032510.g, Lus10040541.g, Lus10005858.g, Lus10002538.g, Lus10009234.g, Lus10010884.g, Lus10014138.g,
Lus10032707.g, Lus10033090.g, Lus10040576.g, Lus10030326.g, Lus10041621.g, Lus10017201.g, Lus10021351.g, Lus10004617.g, Lus10009500.g, Lus10026205.g, Lus10042627.g, Lus10021837.g, Lus10007056.g, Lus10036298.g, Lus10011524.g, Lus10021915.g, Lus10037626.g, Lus10041488.g, Lus10011560.g, Lus10022935.g, Lus10000787.g, Lus10041571.g, Lus10033386.g, Lus10003782.g, Lus10034044.g,
Lus10030989.g, Lus10027946.g, Lus10039846.g, Lus10035466.g, Lus10015818.g, Lus10001370.g, Lus10016004.g, Lus10014732.g, Lus10018116.g, Lus10012421.g, Lus10032737.g, Lus10023305.g, Lus10031872.g, Lus10036507.g, Lus10006676.g, Lus10006396.g, Lus10031514.g, Lus10029388.g, Lus10018020.g, Lus10029488.g, Lus10038540.g, Lus10037376.g, Lus10039598.g, Lus10030105.g, Lus10034400.g,
Lus10043088.g, Lus10010549.g, Lus10010471.g, Lus10037388.g, Lus10021247.g, Lus10006393.g, Lus10013684.g, Lus10037643.g, Lus10014892.g, Lus10035808.g, Lus10005536.g, Lus10022565.g, Lus10039553.g, Lus10016289.g, Lus10018283.g, Lus10009464.g, Lus10003362.g, Lus10004354.g, Lus10017166.g, Lus10032542.g, Lus10025860.g, Lus10025971.g, Lus10001751.g, Lus10016786.g, Lus10030259.g,
Lus10041263.g, Lus10043152.g, Lus10013436.g, Lus10002575.g, Lus10009580.g, Lus10008699.g, Lus10015761.g, Lus10014460.g, Lus10007140.g, Lus10043139.g, Lus10020373.g, Lus10013965.g, Lus10023583.g, Lus10015000.g, Lus10025684.g, Lus10039439.g, Lus10006564.g, Lus10031729.g, Lus10028612.g, Lus10035750.g, Lus10011637.g, Lus10014326.g, Lus10012290.g, Lus10029353.g, Lus10039203.g,
Lus10005382.g, Lus10014262.g, Lus10015369.g, Lus10032172.g, Lus10002672.g, Lus10027763.g, Lus10019659.g, Lus10022399.g, Lus10010509.g, Lus10034177.g, Lus10030093.g, Lus10042212.g, Lus10009951.g, Lus10029264.g, Lus10010443.g, Lus10009368.g, Lus10007920.g, Lus10036386.g, Lus10035236.g, Lus10008803.g, Lus10030932.g, Lus10005160.g, Lus10039795.g, Lus10020090.g, Lus10006754.g,
Lus10020063.g, Lus10040615.g, Lus10005355.g, Lus10036116.g, Lus10020668.g, Lus10015553.g, Lus10003763.g, Lus10030184.g, Lus10005823.g, Lus10004253.g, Lus10032106.g, Lus10015992.g, Lus10013052.g, Lus10001349.g, Lus10025454.g, Lus10037925.g, Lus10001757.g, Lus10028777.g, Lus10008167.g, Lus10005731.g, Lus10019872.g, Lus10001312.g, Lus10042126.g, Lus10006771.g, Lus10040829.g,
Lus10006738.g, Lus10008143.g, Lus10039675.g, Lus10002686.g, Lus10004078.g, Lus10040143.g, Lus10016067.g, Lus10008593.g, Lus10037744.g, Lus10032734.g, Lus10022626.g, Lus10023001.g, Lus10009437.g, Lus10034183.g, Lus10042610.g, Lus10005698.g, Lus10019563.g, Lus10027164.g, Lus10027200.g, Lus10029411.g, Lus10030954.g, Lus10033086.g, Lus10016932.g, Lus10021289.g, Lus10032934.g,
Lus10037345.g, Lus10004701.g, Lus10027441.g, Lus10025007.g, Lus10034329.g, Lus10016987.g, Lus10009810.g, Lus10009388.g, Lus10007854.g, Lus10013738.g, Lus10009095.g, Lus10012928.g, Lus10021556.g, Lus10013200.g, Lus10033091.g, Lus10011989.g, Lus10008446.g, Lus10031692.g, Lus10011899.g, Lus10021281.g, Lus10003215.g, Lus10039564.g, Lus10038405.g, Lus10022206.g, Lus10016663.g,
Lus10006110.g, Lus10005512.g, Lus10002166.g, Lus10031657.g, Lus10032504.g, Lus10003490.g, Lus10022843.g, Lus10034955.g, Lus10013829.g, Lus10005649.g, Lus10021384.g, Lus10041601.g, Lus10021568.g, Lus10007648.g, Lus10042783.g, Lus10013808.g, Lus10037423.g, Lus10034289.g, Lus10028668.g, Lus10028753.g, Lus10020859.g, Lus10021738.g, Lus10013173.g, Lus10010915.g, Lus10026264.g,
Lus10025081.g, Lus10019782.g, Lus10002074.g, Lus10010499.g, Lus10004452.g, Lus10029755.g, Lus10019115.g, Lus10028129.g, Lus10040903.g, Lus10027267.g, Lus10031172.g, Lus10008595.g, Lus10038668.g, Lus10023674.g, Lus10020017.g, Lus10026956.g, Lus10000270.g, Lus10007905.g, Lus10004745.g, Lus10007181.g, Lus10037607.g, Lus10009075.g, Lus10000701.g, Lus10040567.g, Lus10015844.g,
Lus10001959.g, Lus10040255.g, Lus10007624.g, Lus10032896.g, Lus10012410.g, Lus10007388.g, Lus10021911.g, Lus10021852.g, Lus10037437.g, Lus10017318.g, Lus10040579.g, Lus10033465.g, Lus10002918.g, Lus10003401.g, Lus10041288.g, Lus10005162.g, Lus10002264.g, Lus10023444.g, Lus10041241.g, Lus10028301.g, Lus10035945.g, Lus10038487.g, Lus10004893.g, Lus10010301.g, Lus10009285.g,
Lus10024880.g, Lus10036350.g, Lus10006438.g, Lus10001465.g, Lus10038102.g, Lus10039029.g, Lus10005515.g, Lus10036692.g, Lus10033514.g, Lus10042270.g, Lus10008951.g, Lus10035351.g, Lus10024395.g, Lus10016846.g, Lus10010731.g, Lus10002942.g, Lus10023999.g, Lus10015780.g, Lus10001158.g, Lus10004353.g, Lus10009668.g, Lus10005319.g, Lus10041046.g, Lus10038974.g, Lus10016637.g,
Lus10016885.g, Lus10037231.g, Lus10012440.g, Lus10030424.g, Lus10005857.g, Lus10015037.g, Lus10014299.g, Lus10020331.g, Lus10017509.g, Lus10004248.g, Lus10041697.g, Lus10019541.g, Lus10004805.g, Lus10040282.g, Lus10030728.g, Lus10007270.g, Lus10003829.g, Lus10005869.g, Lus10035712.g, Lus10004943.g, Lus10034595.g, Lus10003037.g, Lus10021610.g, Lus10026435.g, Lus10035967.g,
Lus10004543.g, Lus10019974.g, Lus10006516.g, Lus10041568.g, Lus10024404.g, Lus10042562.g, Lus10006390.g, Lus10015640.g, Lus10040421.g, Lus10031118.g, Lus10037186.g, Lus10009432.g, Lus10015760.g, Lus10021985.g, Lus10024988.g, Lus10018362.g, Lus10040806.g, Lus10005240.g, Lus10006958.g, Lus10027622.g, Lus10036475.g, Lus10005937.g, Lus10040818.g, Lus10034444.g, Lus10007975.g,
Lus10036926.g, Lus10008068.g, Lus10031693.g, Lus10019473.g, Lus10013694.g, Lus10009834.g, Lus10002280.g, Lus10005956.g, Lus10039156.g, Lus10043117.g, Lus10010564.g, Lus10013590.g, Lus10028879.g, Lus10033225.g, Lus10042843.g, Lus10021673.g, Lus10023065.g, Lus10016448.g, Lus10000342.g, Lus10030391.g, Lus10001937.g, Lus10033575.g, Lus10012741.g, Lus10022268.g, Lus10037576.g,
Lus10033919.g, Lus10000656.g, Lus10012080.g, Lus10019923.g, Lus10020948.g, Lus10039742.g, Lus10024154.g, Lus10015729.g, Lus10012480.g, Lus10012507.g, Lus10032581.g, Lus10025781.g, Lus10016690.g, Lus10033128.g, Lus10018102.g, Lus10000196.g, Lus10033535.g, Lus10006067.g, Lus10007753.g, Lus10021999.g, Lus10008355.g, Lus10017787.g, Lus10031545.g, Lus10009182.g, Lus10014713.g,
Lus10018003.g, Lus10029140.g, Lus10020186.g, Lus10020116.g, Lus10011249.g, Lus10035613.g, Lus10040585.g, Lus10026838.g, Lus10029859.g, Lus10021747.g, Lus10001835.g, Lus10034267.g, Lus10038996.g, Lus10025876.g, Lus10000469.g, Lus10037968.g, Lus10040883.g, Lus10011362.g, Lus10017045.g, Lus10018834.g, Lus10037974.g, Lus10041196.g, Lus10011434.g, Lus10012452.g, Lus10031805.g,
Lus10043423.g, Lus10014635.g, Lus10012709.g, Lus10036670.g, Lus10001624.g, Lus10036050.g, Lus10019920.g, Lus10022799.g, Lus10029744.g, Lus10018801.g, Lus10033938.g, Lus10017547.g, Lus10043206.g, Lus10014629.g, Lus10040887.g, Lus10020517.g, Lus10019814.g, Lus10038171.g, Lus10043441.g, Lus10025239.g, Lus10000461.g, Lus10027283.g, Lus10033312.g, Lus10017788.g, Lus10001882.g,
Lus10022719.g, Lus10037214.g, Lus10035861.g, Lus10042774.g, Lus10033214.g, Lus10038396.g, Lus10033305.g, Lus10025952.g, Lus10010319.g, Lus10019684.g, Lus10010024.g, Lus10035956.g, Lus10013215.g, Lus10015517.g, Lus10020678.g, Lus10025528.g, Lus10007217.g, Lus10007593.g, Lus10018437.g, Lus10013069.g, Lus10043011.g, Lus10036373.g, Lus10018121.g, Lus10013176.g, Lus10019657.g,
Lus10027125.g, Lus10022316.g, Lus10034064.g, Lus10013049.g, Lus10022897.g, Lus10032160.g, Lus10030271.g, Lus10011797.g, Lus10003497.g, Lus10035592.g, Lus10023824.g, Lus10042564.g, Lus10015092.g, Lus10027589.g, Lus10034676.g, Lus10033611.g, Lus10006722.g, Lus10025296.g, Lus10021767.g, Lus10033577.g, Lus10014596.g, Lus10026731.g, Lus10033192.g, Lus10023551.g, Lus10004150.g,
Lus10012555.g, Lus10033136.g, Lus10032761.g, Lus10026589.g, Lus10012426.g, Lus10022988.g, Lus10005733.g, Lus10038741.g, Lus10027339.g, Lus10004059.g, Lus10036326.g, Lus10043095.g, Lus10003361.g, Lus10007200.g, Lus10019645.g, Lus10017222.g, Lus10041299.g, Lus10017539.g, Lus10022638.g, Lus10034578.g, Lus10009069.g, Lus10039183.g, Lus10025790.g, Lus10034696.g, Lus10029191.g,
Lus10018426.g, Lus10024651.g, Lus10031086.g, Lus10037940.g, Lus10013614.g, Lus10015861.g, Lus10021703.g, Lus10025593.g, Lus10026914.g, Lus10020241.g, Lus10032339.g, Lus10021711.g, Lus10018809.g, Lus10014580.g, Lus10013745.g, Lus10041427.g, Lus10028087.g, Lus10032147.g, Lus10015292.g, Lus10041083.g, Lus10040133.g, Lus10014103.g, Lus10017535.g, Lus10037653.g, Lus10026525.g,
Lus10008906.g, Lus10002579.g, Lus10023334.g, Lus10021628.g, Lus10018652.g, Lus10035455.g, Lus10003659.g, Lus10022391.g, Lus10030688.g, Lus10010070.g, Lus10026010.g, Lus10029113.g, Lus10030475.g, Lus10006935.g, Lus10030016.g, Lus10040664.g, Lus10036117.g, Lus10038800.g, Lus10005092.g, Lus10041778.g, Lus10018106.g, Lus10029206.g, Lus10032447.g, Lus10034848.g, Lus10028382.g,
Lus10017575.g, Lus10028744.g, Lus10018474.g, Lus10004799.g, Lus10010645.g, Lus10041775.g, Lus10040717.g, Lus10016866.g, Lus10021569.g, Lus10028226.g, Lus10036351.g, Lus10015601.g, Lus10034939.g, Lus10034326.g, Lus10019663.g, Lus10025315.g, Lus10025698.g, Lus10004009.g, Lus10001729.g, Lus10012278.g, Lus10024512.g, Lus10020177.g, Lus10024518.g, Lus10012329.g, Lus10016769.g,
Lus10004410.g, Lus10002895.g, Lus10023329.g, Lus10030106.g, Lus10018031.g, Lus10004212.g, Lus10038261.g, Lus10011204.g, Lus10034550.g, Lus10011287.g, Lus10026603.g, Lus10038268.g, Lus10021890.g, Lus10008476.g, Lus10010171.g, Lus10038315.g, Lus10030618.g, Lus10011612.g, Lus10027951.g, Lus10007189.g, Lus10043305.g, Lus10043009.g, Lus10006758.g, Lus10040420.g, Lus10005805.g,
Lus10040234.g, Lus10029750.g, Lus10002006.g, Lus10009026.g, Lus10037019.g, Lus10025567.g, Lus10042528.g, Lus10028203.g, Lus10014571.g, Lus10032717.g, Lus10021921.g, Lus10033104.g, Lus10000254.g, Lus10024798.g, Lus10004676.g, Lus10007302.g, Lus10036271.g, Lus10014121.g, Lus10029315.g, Lus10012321.g, Lus10008303.g, Lus10012102.g, Lus10019633.g, Lus10016813.g, Lus10041216.g,
Lus10040700.g, Lus10002368.g, Lus10013420.g, Lus10027274.g, Lus10016346.g, Lus10031039.g, Lus10039431.g, Lus10043050.g, Lus10029414.g, Lus10031111.g, Lus10023043.g, Lus10002935.g, Lus10033120.g, Lus10026967.g, Lus10022309.g, Lus10031826.g, Lus10013365.g, Lus10041747.g, Lus10019507.g, Lus10036196.g, Lus10000544.g, Lus10023044.g, Lus10033852.g, Lus10027595.g, Lus10008870.g,
Lus10016595.g, Lus10009886.g, Lus10002133.g, Lus10027930.g, Lus10001808.g, Lus10031554.g, Lus10003836.g, Lus10012306.g, Lus10031671.g, Lus10027187.g, Lus10014753.g, Lus10019860.g, Lus10027270.g, Lus10000027.g, Lus10024189.g, Lus10039308.g, Lus10033964.g, Lus10018071.g, Lus10022238.g, Lus10011134.g, Lus10019131.g, Lus10029672.g, Lus10002410.g, Lus10022676.g, Lus10035522.g,
Lus10008542.g, Lus10029383.g, Lus10005747.g, Lus10036189.g, Lus10040496.g, Lus10016620.g, Lus10034360.g, Lus10024768.g, Lus10037662.g, Lus10001947.g, Lus10029254.g, Lus10029067.g, Lus10032432.g, Lus10033134.g, Lus10016657.g, Lus10016788.g, Lus10002722.g, Lus10033493.g, Lus10005839.g, Lus10016283.g, Lus10042518.g, Lus10014345.g, Lus10042236.g, Lus10024320.g, Lus10016019.g,
Lus10032010.g, Lus10014126.g, Lus10008148.g, Lus10026625.g, Lus10019480.g, Lus10037586.g, Lus10009275.g, Lus10035208.g, Lus10021324.g, Lus10005970.g, Lus10011125.g, Lus10011330.g, Lus10027480.g, Lus10017169.g, Lus10039099.g, Lus10002376.g, Lus10011778.g, Lus10033298.g, Lus10003833.g, Lus10008988.g, Lus10016800.g, Lus10024692.g, Lus10020361.g, Lus10031947.g, Lus10030628.g,
Lus10006297.g, Lus10007922.g, Lus10010922.g, Lus10017013.g, Lus10015743.g, Lus10032161.g, Lus10034585.g, Lus10024423.g, Lus10009186.g, Lus10023346.g, Lus10035685.g, Lus10019537.g, Lus10022430.g, Lus10004083.g, Lus10024029.g, Lus10028025.g, Lus10021467.g, Lus10001285.g, Lus10028001.g, Lus10034305.g, Lus10031288.g, Lus10028223.g, Lus10024171.g, Lus10015390.g, Lus10026695.g,
Lus10025382.g, Lus10031633.g, Lus10026430.g, Lus10041919.g, Lus10015471.g, Lus10011957.g, Lus10026509.g, Lus10034897.g, Lus10011882.g, Lus10010919.g, Lus10016176.g, Lus10015651.g, Lus10003106.g, Lus10016566.g, Lus10027348.g, Lus10041144.g, Lus10005375.g, Lus10038027.g, Lus10013665.g, Lus10013473.g, Lus10005381.g, Lus10035104.g, Lus10006149.g, Lus10016579.g, Lus10023228.g,
Lus10027645.g, Lus10033509.g, Lus10016395.g, Lus10040001.g, Lus10009362.g, Lus10001026.g, Lus10027418.g, Lus10038905.g, Lus10027998.g, Lus10039521.g, Lus10032557.g, Lus10031245.g, Lus10005754.g, Lus10017116.g, Lus10002481.g, Lus10039612.g, Lus10026097.g, Lus10033985.g, Lus10012208.g, Lus10041383.g, Lus10007748.g, Lus10022431.g, Lus10041370.g, Lus10035017.g, Lus10030602.g,
Lus10019132.g, Lus10008104.g, Lus10004473.g, Lus10040551.g, Lus10016312.g, Lus10042300.g, Lus10002580.g, Lus10009762.g, Lus10021951.g, Lus10002153.g, Lus10015171.g, Lus10017555.g, Lus10021581.g, Lus10006719.g, Lus10032298.g, Lus10009780.g, Lus10022671.g, Lus10009183.g, Lus10030014.g, Lus10012239.g, Lus10024625.g, Lus10026507.g, Lus10011522.g, Lus10026123.g, Lus10016787.g,
Lus10013533.g, Lus10029778.g, Lus10007303.g, Lus10013952.g, Lus10006597.g, Lus10007438.g, Lus10006318.g, Lus10027216.g, Lus10028149.g, Lus10022266.g, Lus10008351.g, Lus10015436.g, Lus10019077.g, Lus10012677.g, Lus10030737.g, Lus10022585.g, Lus10029887.g, Lus10005663.g, Lus10011912.g, Lus10034030.g, Lus10019512.g, Lus10041021.g, Lus10023654.g, Lus10001428.g, Lus10018702.g,
Lus10014717.g, Lus10015534.g, Lus10002913.g, Lus10005758.g, Lus10041863.g, Lus10007844.g, Lus10033277.g, Lus10005710.g, Lus10026639.g, Lus10020892.g, Lus10034809.g, Lus10009383.g, Lus10007360.g, Lus10041369.g, Lus10033760.g, Lus10028127.g, Lus10024673.g, Lus10023684.g, Lus10013849.g, Lus10005871.g, Lus10038848.g, Lus10033458.g, Lus10023415.g, Lus10004539.g, Lus10028716.g,
Lus10022227.g, Lus10027089.g, Lus10021902.g, Lus10020497.g, Lus10040315.g, Lus10019950.g, Lus10002043.g, Lus10002332.g, Lus10001946.g, Lus10041312.g, Lus10023284.g, Lus10032582.g, Lus10015262.g, Lus10017005.g, Lus10010074.g, Lus10005550.g, Lus10031944.g, Lus10008052.g, Lus10039241.g, Lus10001321.g, Lus10009922.g, Lus10019145.g, Lus10004657.g, Lus10020646.g, Lus10029147.g,
Lus10016795.g, Lus10026267.g, Lus10004158.g, Lus10033230.g, Lus10010137.g, Lus10008264.g, Lus10005916.g, Lus10018270.g, Lus10006340.g, Lus10034202.g, Lus10004670.g, Lus10042218.g, Lus10038425.g, Lus10019101.g, Lus10023150.g, Lus10039727.g, Lus10031842.g, Lus10033333.g, Lus10006403.g, Lus10025044.g, Lus10031919.g, Lus10008641.g, Lus10011853.g, Lus10004629.g, Lus10017362.g,
Lus10026140.g, Lus10041352.g, Lus10036763.g, Lus10012072.g, Lus10040263.g, Lus10000925.g, Lus10003619.g, Lus10025028.g, Lus10005255.g, Lus10031679.g, Lus10012015.g, Lus10027534.g, Lus10029258.g, Lus10012607.g, Lus10010781.g, Lus10007017.g, Lus10034566.g, Lus10028533.g, Lus10035339.g, Lus10022941.g, Lus10041875.g, Lus10038646.g, Lus10007428.g, Lus10016847.g, Lus10030807.g,
Lus10012598.g, Lus10013441.g, Lus10032859.g, Lus10039927.g, Lus10032276.g, Lus10021361.g, Lus10032353.g, Lus10023838.g, Lus10036321.g, Lus10002022.g, Lus10004646.g, Lus10017563.g, Lus10005866.g, Lus10035778.g, Lus10021450.g, Lus10016836.g, Lus10041723.g, Lus10016331.g, Lus10004056.g, Lus10034295.g, Lus10005967.g, Lus10008486.g, Lus10036619.g, Lus10002113.g, Lus10008138.g,
Lus10038930.g, Lus10038101.g, Lus10002876.g, Lus10025859.g, Lus10019963.g, Lus10007018.g, Lus10034082.g, Lus10037312.g, Lus10029279.g, Lus10012293.g, Lus10007043.g, Lus10037769.g, Lus10013141.g, Lus10013022.g, Lus10006885.g, Lus10000217.g, Lus10004756.g, Lus10040889.g, Lus10033424.g, Lus10012979.g, Lus10009817.g, Lus10027349.g, Lus10022185.g, Lus10010696.g, Lus10023542.g,
Lus10019737.g, Lus10004765.g, Lus10032530.g, Lus10033659.g, Lus10008028.g, Lus10012089.g, Lus10041114.g, Lus10043480.g, Lus10016447.g, Lus10021963.g, Lus10040817.g, Lus10030794.g, Lus10012381.g, Lus10020115.g, Lus10025846.g, Lus10023089.g, Lus10021339.g, Lus10002509.g, Lus10039425.g, Lus10031325.g, Lus10003967.g, Lus10040190.g, Lus10002826.g, Lus10025664.g, Lus10025868.g,
Lus10041197.g, Lus10025607.g, Lus10013734.g, Lus10005912.g, Lus10001918.g, Lus10042647.g, Lus10009946.g, Lus10000707.g, Lus10034888.g, Lus10008211.g, Lus10036431.g, Lus10042470.g, Lus10042784.g, Lus10002482.g, Lus10009733.g, Lus10001002.g, Lus10027582.g, Lus10016164.g, Lus10029563.g, Lus10018987.g, Lus10026983.g, Lus10008616.g, Lus10026297.g, Lus10001538.g, Lus10023702.g,
Lus10009134.g, Lus10034027.g, Lus10018338.g, Lus10026489.g, Lus10010424.g, Lus10000426.g, Lus10036255.g, Lus10029636.g, Lus10030396.g, Lus10006133.g, Lus10029726.g, Lus10020168.g, Lus10034437.g, Lus10004299.g, Lus10029860.g, Lus10037060.g, Lus10039971.g, Lus10012450.g, Lus10035580.g, Lus10002684.g, Lus10025839.g, Lus10015392.g, Lus10003498.g, Lus10017480.g, Lus10040638.g,
Lus10011352.g, Lus10026019.g, Lus10034729.g, Lus10009447.g, Lus10018787.g, Lus10033000.g, Lus10022254.g, Lus10041905.g, Lus10020242.g, Lus10011224.g, Lus10021874.g, Lus10041710.g, Lus10029935.g, Lus10018731.g, Lus10031741.g, Lus10006162.g, Lus10008001.g, Lus10035697.g, Lus10014223.g, Lus10032636.g, Lus10012360.g, Lus10004595.g, Lus10029856.g, Lus10021576.g, Lus10038564.g,
Lus10014076.g, Lus10017207.g, Lus10034335.g, Lus10027848.g, Lus10038010.g, Lus10022441.g, Lus10004790.g, Lus10011164.g, Lus10023717.g, Lus10002745.g, Lus10007474.g, Lus10033482.g, Lus10014196.g, Lus10031694.g, Lus10020037.g, Lus10034377.g, Lus10013325.g, Lus10041520.g, Lus10036578.g, Lus10019752.g, Lus10043475.g, Lus10041018.g, Lus10001732.g, Lus10034573.g, Lus10039127.g,
Lus10028934.g, Lus10020336.g, Lus10033763.g, Lus10010741.g, Lus10022228.g, Lus10013967.g, Lus10028300.g, Lus10017121.g, Lus10015928.g, Lus10003632.g, Lus10019174.g, Lus10024056.g, Lus10035572.g, Lus10014801.g, Lus10029592.g, Lus10042962.g, Lus10038673.g, Lus10021564.g, Lus10035144.g, Lus10032444.g, Lus10033799.g, Lus10013300.g, Lus10012316.g, Lus10021816.g, Lus10042341.g,
Lus10031164.g, Lus10039822.g, Lus10006843.g, Lus10002633.g, Lus10000572.g, Lus10040435.g, Lus10010707.g, Lus10007248.g, Lus10039160.g, Lus10017888.g, Lus10023504.g, Lus10011846.g, Lus10001901.g, Lus10000953.g, Lus10011277.g, Lus10035319.g, Lus10008046.g, Lus10034989.g, Lus10004081.g, Lus10021299.g, Lus10042295.g, Lus10040510.g, Lus10009434.g, Lus10002930.g, Lus10002420.g,
Lus10001327.g, Lus10035829.g, Lus10042205.g, Lus10018512.g, Lus10000640.g, Lus10034769.g, Lus10031515.g, Lus10038657.g, Lus10014417.g, Lus10024805.g, Lus10021573.g, Lus10027577.g, Lus10041628.g, Lus10035822.g, Lus10036211.g, Lus10037040.g, Lus10029295.g, Lus10022339.g, Lus10026288.g, Lus10006029.g, Lus10005450.g, Lus10020944.g, Lus10010457.g, Lus10001313.g, Lus10038569.g,
Lus10008466.g, Lus10009931.g, Lus10023297.g, Lus10032722.g, Lus10022849.g, Lus10016948.g, Lus10035563.g, Lus10029188.g, Lus10037493.g, Lus10036109.g, Lus10003351.g, Lus10008056.g, Lus10040618.g, Lus10008298.g, Lus10029522.g, Lus10041153.g, Lus10041521.g, Lus10007642.g, Lus10022131.g, Lus10017890.g, Lus10005332.g, Lus10008456.g, Lus10020965.g, Lus10018572.g, Lus10042428.g,
Lus10020328.g, Lus10034117.g, Lus10033838.g, Lus10017687.g, Lus10027085.g, Lus10007038.g, Lus10041291.g, Lus10033411.g, Lus10013166.g, Lus10036470.g, Lus10003699.g, Lus10024080.g, Lus10029215.g, Lus10004163.g, Lus10025301.g, Lus10029062.g, Lus10041097.g, Lus10009053.g, Lus10005630.g, Lus10010704.g, Lus10041855.g, Lus10027849.g, Lus10037518.g, Lus10029162.g, Lus10033434.g,
Lus10038886.g, Lus10037804.g, Lus10023864.g, Lus10005204.g, Lus10017186.g, Lus10029410.g, Lus10041156.g, Lus10008716.g, Lus10018698.g, Lus10034922.g, Lus10033181.g, Lus10019490.g, Lus10025626.g, Lus10024342.g, Lus10000586.g, Lus10017786.g, Lus10014160.g, Lus10004872.g, Lus10042141.g, Lus10042548.g, Lus10031529.g, Lus10032453.g, Lus10014104.g, Lus10006522.g, Lus10038906.g,
Lus10014171.g, Lus10021389.g, Lus10013987.g, Lus10033538.g, Lus10015166.g, Lus10017178.g, Lus10001329.g, Lus10037944.g, Lus10003146.g, Lus10002711.g, Lus10037669.g, Lus10040904.g, Lus10012348.g, Lus10013375.g, Lus10002762.g, Lus10032240.g, Lus10021718.g, Lus10029342.g, Lus10013724.g, Lus10004892.g, Lus10001694.g, Lus10010131.g, Lus10002037.g, Lus10022356.g, Lus10036562.g,
Lus10031937.g, Lus10007247.g, Lus10010833.g, Lus10008868.g, Lus10016257.g, Lus10043242.g, Lus10026196.g, Lus10027399.g, Lus10022524.g, Lus10009713.g, Lus10024332.g, Lus10018708.g, Lus10012769.g, Lus10013125.g, Lus10040788.g, Lus10041044.g, Lus10006153.g, Lus10015459.g, Lus10010320.g, Lus10040022.g, Lus10032629.g, Lus10020985.g, Lus10038194.g, Lus10042749.g, Lus10015189.g,
Lus10029506.g, Lus10034782.g, Lus10001828.g, Lus10040742.g, Lus10036727.g, Lus10022743.g, Lus10014019.g, Lus10031460.g, Lus10002630.g, Lus10023131.g, Lus10042650.g, Lus10016493.g, Lus10022581.g, Lus10029834.g, Lus10031995.g, Lus10027775.g, Lus10016671.g, Lus10002500.g, Lus10038049.g, Lus10015509.g, Lus10023418.g, Lus10010124.g, Lus10042296.g, Lus10041819.g, Lus10009724.g,
Lus10006582.g, Lus10038006.g, Lus10019079.g, Lus10026753.g, Lus10042847.g, Lus10027472.g, Lus10008287.g, Lus10026946.g, Lus10038678.g, Lus10008482.g, Lus10039907.g, Lus10003384.g, Lus10032070.g, Lus10005373.g, Lus10033566.g, Lus10011285.g, Lus10014657.g, Lus10005274.g, Lus10021629.g, Lus10037730.g, Lus10003998.g, Lus10011622.g, Lus10032692.g, Lus10042103.g, Lus10036487.g,
Lus10021032.g, Lus10023659.g, Lus10032090.g, Lus10005009.g, Lus10014599.g, Lus10037818.g, Lus10039776.g, Lus10025050.g, Lus10027686.g, Lus10004246.g, Lus10028280.g, Lus10001368.g, Lus10002581.g, Lus10013322.g, Lus10032199.g, Lus10035091.g, Lus10015016.g, Lus10030096.g, Lus10018914.g, Lus10028928.g, Lus10038152.g, Lus10021867.g, Lus10040426.g, Lus10021590.g, Lus10017109.g,
Lus10020550.g, Lus10009400.g, Lus10022854.g, Lus10034852.g, Lus10011207.g, Lus10033220.g, Lus10025141.g, Lus10041865.g, Lus10035352.g, Lus10040715.g, Lus10011737.g, Lus10010844.g, Lus10041518.g, Lus10008013.g, Lus10011818.g, Lus10021964.g, Lus10031443.g, Lus10021604.g, Lus10009537.g, Lus10040038.g, Lus10016341.g, Lus10007397.g, Lus10022445.g, Lus10037350.g, Lus10009777.g,
Lus10027669.g, Lus10033354.g, Lus10043448.g, Lus10023574.g, Lus10029101.g, Lus10006161.g, Lus10011835.g, Lus10016639.g, Lus10026429.g, Lus10026278.g, Lus10011005.g, Lus10010788.g, Lus10024844.g, Lus10032412.g, Lus10004924.g, Lus10005041.g, Lus10012383.g, Lus10005697.g, Lus10024271.g, Lus10018759.g, Lus10023099.g, Lus10037273.g, Lus10009427.g, Lus10007146.g, Lus10000672.g,
Lus10009460.g, Lus10019514.g, Lus10037874.g, Lus10014157.g, Lus10033127.g, Lus10036364.g, Lus10019130.g, Lus10007602.g, Lus10039613.g, Lus10032728.g, Lus10014901.g, Lus10036145.g, Lus10032230.g, Lus10018064.g, Lus10029836.g, Lus10019529.g, Lus10027887.g, Lus10032218.g, Lus10000282.g, Lus10011808.g, Lus10007887.g, Lus10019100.g, Lus10013741.g, Lus10018564.g, Lus10034880.g
